Organism: Aphis glycines. Proteins placed by automatic annotation (unreviewed entries).

Member: 2-methoxy-6-polyprenyl-1,4-benzoquinol methylase (EC 2.1.1.201). Genes: coq5 (AGLY_002659, A0A6G0U0V7)
  a 2-methoxy-6-(all-trans-polyprenyl)benzene-1,4-diol + S-adenosyl-L-methionine = a 5-methoxy-2-methyl-3-(all-trans-polyprenyl)benzene-1,4-diol + S-adenosyl-L-homocysteine + H(+) [RHEA:28286]
Member: 3-demethylubiquinol 3-O-methyltransferase (EC 2.1.1.64); polyprenyldihydroxybenzoate methyltransferase (EC 2.1.1.114). Genes: coq3 (AGLY_009784, A0A6G0TH77)
  a 3-demethylubiquinol + S-adenosyl-L-methionine = a ubiquinol + S-adenosyl-L-homocysteine + H(+) [RHEA:44380]
  a 3-demethylubiquinone + S-adenosyl-L-methionine = a ubiquinone + S-adenosyl-L-homocysteine [RHEA:81215]
  a 3,4-dihydroxy-5-(all-trans-polyprenyl)benzoate + S-adenosyl-L-methionine = a 4-hydroxy-3-methoxy-5-(all-trans-polyprenyl)benzoate + S-adenosyl-L-homocysteine + H(+) [RHEA:44452]
Member: 4-hydroxybenzoate polyprenyltransferase (EC 2.5.1.39). Genes: coq2 (AGLY_006327, A0A6G0TQU7)
  an all-trans-polyprenyl diphosphate + 4-hydroxybenzoate = a 4-hydroxy-3-(all-trans-polyprenyl)benzoate + diphosphate [RHEA:44504]
  all-trans-decaprenyl diphosphate + 4-hydroxybenzoate = 4-hydroxy-3-(all-trans-decaprenyl)benzoate + diphosphate [RHEA:44564]
  all-trans-nonaprenyl diphosphate + 4-hydroxybenzoate = 4-hydroxy-3-(all-trans-nonaprenyl)benzoate + diphosphate [RHEA:17709]
Member: 3-demethoxyubiquinol 3-hydroxylase (EC 1.14.99.60). Genes: coq7 (AGLY_005014, A0A6G0TVK9)
  a 5-methoxy-2-methyl-3-(all-trans-polyprenyl)benzene-1,4-diol + AH2 + O2 = a 3-demethylubiquinol + A + H2O [RHEA:50908]
Member: 4-hydroxy-3-methoxy-5-polyprenylbenzoate decarboxylase (EC 4.1.1.130). Genes: AGLY_006203 (A0A6G0TQD3)
  a 4-hydroxy-3-methoxy-5-(all-trans-polyprenyl)benzoate + H(+) = a 2-methoxy-6-(all-trans-polyprenyl)phenol + CO2 [RHEA:81179]
Member: 4-hydroxy-3-polyprenylbenzoate 5-hydroxylase (EC 1.14.15.45); 2-methoxy-6-polyprenylphenol 4-hydroxylase (EC 1.14.15.46). Genes: coq6 (AGLY_007832, A0A6G0TNK6)
  a 4-hydroxy-3-(all-trans-polyprenyl)benzoate + 2 reduced [2Fe-2S]-[ferredoxin] + O2 + 2 H(+) = a 3,4-dihydroxy-5-(all-trans-polyprenyl)benzoate + 2 oxidized [2Fe-2S]-[ferredoxin] + H2O [RHEA:81195]
  a 2-methoxy-6-(all-trans-polyprenyl)phenol + 2 reduced [2Fe-2S]-[ferredoxin] + O2 + 2 H(+) = a 2-methoxy-6-(all-trans-polyprenyl)benzene-1,4-diol + 2 oxidized [2Fe-2S]-[ferredoxin] + H2O [RHEA:81183]

Pathway: ubiquinone biosynthesis (cofactor biosynthesis) in Aphis glycines.
